diphthamide biosynthesis II (eukaryotes)

Organism: Zea mays CML322
Source: MaizeGDB_E2P2_CML322 E2P2 pathway table (computationally predicted pathway/genome database)

Reaction steps:
1. S-adenosyl-L-methionine + an L-histidine-[translation elongation factor 2] => a 2-[(3S)-3-amino-3-carboxypropyl]-L-histidine-[translation elongation factor 2] + S-methyl-5'-thioadenosine + H+ (EC 2.5.1.108; RXN-11371)
   enzyme: 2-(3-amino-3-carboxypropyl)histidine synthase, encoded by Zm00025ab065690, Zm00025ab269470, Zm00025ab286310, Zm00025ab403910
2. 4 S-adenosyl-L-methionine + a 2-[(3S)-3-amino-3-carboxypropyl]-L-histidine-[translation elongation factor 2] => a diphthine methyl ester-[translation elongation factor 2] + 4 S-adenosyl-L-homocysteine + 3 H+ (EC 2.1.1.314; RXN-15775)
   enzyme: diphthine methyl ester synthase, encoded by Zm00025ab018260
3. a diphthine methyl ester-[translation elongation factor 2] + H2O => a diphthine-[translation elongation factor 2] + methanol + H+ (EC 3.1.1.97; RXN-15776)
   enzyme: methylated diphthine methylhydrolase, encoded by Zm00025ab443250
4. a diphthine-[translation elongation factor 2] + ammonium + ATP => H+ + a diphthamide-[translation elongation factor 2] + AMP + diphosphate (EC 6.3.1.14; DIPHTINE--AMMONIA-LIGASE-RXN)
   enzyme: diphthine--ammonia ligase, encoded by Zm00025ab269130

Genes (7): Zm00025ab065690, Zm00025ab269470, Zm00025ab286310, Zm00025ab403910, Zm00025ab018260, Zm00025ab443250, Zm00025ab269130

Identifier: PWY-7546
Pathway class: Diphthamide Biosynthesis
Evidence in the reference record: computational
